(R)-pantothenate biosynthesis in Fimbriiglobus ruber

Class: Cofactor biosynthesis. Proteins placed by automatic annotation (unreviewed entries).

Sub-pathway: (R)-pantoate from 3-methyl-2-oxobutanoate
Step 1 of 2: 3-methyl-2-oxobutanoate hydroxymethyltransferase (EC 2.1.2.11). Genes: panB (FRUB_04802, A0A225DHE5)
  (6R)-5,10-methylene-5,6,7,8-tetrahydrofolate + 3-methyl-2-oxobutanoate + H2O = 2-dehydropantoate + (6S)-5,6,7,8-tetrahydrofolate [RHEA:11824]

Sub-pathway: beta-alanine from L-aspartate
Step 1 of 1: aspartate 1-decarboxylase (EC 4.1.1.11). Genes: panD (FRUB_01317, A0A225E4I2)
  L-aspartate + H(+) = beta-alanine + CO2 [RHEA:19497]

Sub-pathway: (R)-pantothenate from (R)-pantoate and beta-alanine
Step 1 of 1: pantoate--beta-alanine ligase (AMP-forming) (EC 6.3.2.1). Genes: panC (FRUB_03749, A0A225DJN5)
  (R)-pantoate + beta-alanine + ATP = (R)-pantothenate + AMP + diphosphate + H(+) [RHEA:10912]
